Organism: Trochodendron aralioides
Source: MapMan bin assignment (PLAZA 5.0)

Genes assigned to this bin (2):
- TAR468G0008
- TAR624G0668

MapMan bin: Protein homeostasis > protein quality control > Hsp60 chaperone system > Hsp60-co-chaperone (Hsp20)
Identifier: 19.1.7.2
Parent bin: Protein homeostasis > protein quality control > Hsp60 chaperone system
